D-gluconate degradation in Brassica napus

Class: Carbohydrate acid metabolism. Proteins placed by automatic annotation (unreviewed entries).

Member: gluconokinase (EC 2.7.1.12). Genes: BnaC09g09150D (GSBRNA2T00035721001, A0A078GQ48), BnaA09g08890D (GSBRNA2T00087533001, A0A078I967)
  D-gluconate + ATP = 6-phospho-D-gluconate + ADP + H(+) [RHEA:19433]
